Pathway: Colorectal cancer - Pipistrellus kuhlii (Kuhl's pipistrelle)
KEGG pathway pkl05210
Organism: Pipistrellus kuhlii (Kuhl's pipistrelle) (Eukaryotes > Animals > Mammals > Chiroptera)
Genes are placed on KEGG's reference pathway by orthology. The organism may not use every step.
Class: Human Diseases > Cancer: specific types

Interactions and regulation (reference wiring, genes placed by orthology):
  GSK3B has lost its interaction with CTNNB1.
  CTNNB1 activates TCF7 group (TCF7, TCF7L1, TCF7L2, LEF1).
  TCF7 group induces expression of BIRC5/118713057 [BIRC5], MYC and CCND1.
  KRAS activates PIK3CB group (PIK3CB, PIK3CA, PIK3CD, PIK3R1, PIK3R2, 118722550 [PIK3R1_2_3]), BRAF group (BRAF, RAF1, ARAF, 118731837 [RAF1]) and RALGDS.
  PIK3CB group activates AKT2/AKT1/AKT3.
  AKT2/AKT1/AKT3 phosphorylates GSK3B, BAD and CASP9.
  BRAF group phosphorylates MAP2K1/MAP2K2.
  MAP2K1/MAP2K2 phosphorylates MAPK3/MAPK1.
  MAPK3/MAPK1 phosphorylates JUN, FOS and MYC.
  MYC induces expression of CCND1.
  FOS induces expression of CCND1.
  JUN induces expression of CCND1.
  RALGDS activates RALA/RALB/118718517 [RALB].
  RALA/RALB/118718517 [RALB] activates RAC1 group (RAC1, RAC2, RAC3, RHOA, 118703292 [RHOA], 118715172 [RHOA]).
  RAC1 group activates MAPK9/MAPK10/MAPK8.
  The complex of TGFBR1 + TGFBR2 has lost its interaction with SMAD2/SMAD3.
  SMAD2/SMAD3 binds SMAD4.
  CASP3 activates DCC.
  DCC has lost its interaction with the complex of CASP9 + APPL1.
  The complex of CASP9 + APPL1 has lost its interaction with CASP3.
  BAX inhibits BCL2.
  EGF activates EGFR.
  EGFR activates GRB2.
  EGFR indirectly activates PIK3CB group.
  GRB2 activates SOS1/SOS2.
  SOS1/SOS2 activates HRAS/KRAS/NRAS.
  HRAS/KRAS/NRAS activates BRAF group.
  BRAF group activates MAP2K1/MAP2K2 by phosphorylation.
  MAP2K1/MAP2K2 activates MAPK3/MAPK1 by phosphorylation.
  PIK3CB group activates Phosphatidylinositol-3,4,5-trisphosphate.
  Phosphatidylinositol-3,4,5-trisphosphate activates AKT2/AKT1/AKT3.
  AKT2/AKT1/AKT3 activates MTOR.
  MTOR activates RPS6KB2/RPS6KB1.
  PMAIP1 inhibits BCL2.
  BCL2L11 inhibits BCL2.
  BAD inhibits BCL2.
  BBC3 inhibits BCL2.
  TP53 has lost its interaction with CDKN1A, GADD45G/GADD45A/GADD45B, BAX, BAK1, DDB2 and POLK.
  TGFA activates EGFR.
  EREG activates EGFR.
  AREG activates EGFR.

Genes:
  PIK3CB (118715291): phosphatidylinositol 4,5-bisphosphate 3-kinase catalytic subunit beta isoform isoform X1 [K00922; EC 2.7.1.153]
  PIK3CA (118722506): phosphatidylinositol 4,5-bisphosphate 3-kinase catalytic subunit alpha isoform isoform X1 [K00922; EC 2.7.1.153]
  PIK3CD (118731984): phosphatidylinositol 4,5-bisphosphate 3-kinase catalytic subunit delta isoform isoform X1 [K00922; EC 2.7.1.153]
  APC (118703090): adenomatous polyposis coli protein isoform X1 [K02085]
  APC2 (118711738): adenomatous polyposis coli protein 2 isoform X1 [K02085]
  CTNNB1 (118715524): catenin beta-1 isoform X1 [K02105]
  AXIN1 (118731609): axin-1 isoform X1 [K02157]
  BAD (118707283): bcl2-associated agonist of cell death [K02158]
  BAX (118712174): apoptosis regulator BAX isoform X1 [K02159]
  BCL2 (118707440): apoptosis regulator Bcl-2 isoform X1 [K02161]
  CASP3 (118729116): caspase-3 isoform X1 [K02187; EC 3.4.22.56]
  TCF7 (118711889): transcription factor 7 isoform X1 [K02620]
  PIK3R1 (118703803): phosphatidylinositol 3-kinase regulatory subunit alpha isoform X1 [K02649]
  118722550: phosphatidylinositol 3-kinase regulatory subunit gamma [K02649]
  PIK3R2 (118725879): phosphatidylinositol 3-kinase regulatory subunit beta isoform X1 [K02649]
  HRAS (118717957): GTPase HRas [K02833]
  GSK3B (118724168): glycogen synthase kinase-3 beta isoform X1 [K03083; EC 2.7.11.26]
  SOS1 (118717255): son of sevenless homolog 1 isoform X1 [K03099]
  SOS2 (118718513): son of sevenless homolog 2 isoform X1 [K03099]
  POLK (118703506): DNA polymerase kappa isoform X1 [K03511; EC 2.7.7.7]
  EGF (118702736): pro-epidermal growth factor [K04357]
  EGFR (118727800): epidermal growth factor receptor [K04361; EC 2.7.10.1]
  GRB2 (118704441): growth factor receptor-bound protein 2 isoform X1 [K04364]
  BRAF (118713842): serine/threonine-protein kinase B-raf isoform X1 [K04365; EC 2.7.11.1]
  RAF1 (118715231): RAF proto-oncogene serine/threonine-protein kinase isoform X1 [K04366; EC 2.7.11.1]
  118731837: LOW QUALITY PROTEIN: RAF proto-oncogene serine/threonine-protein kinase-like [K04366; EC 2.7.11.1]
  MAP2K1 (118719104): dual specificity mitogen-activated protein kinase kinase 1 isoform X1 [K04368; EC 2.7.12.2]
  MAP2K2 (118731359): dual specificity mitogen-activated protein kinase kinase 2 isoform X1 [K04369; EC 2.7.12.2]
  MAPK3 (118704886): mitogen-activated protein kinase 3 [K04371; EC 2.7.11.24]
  MAPK1 (118725266): mitogen-activated protein kinase 1 isoform X1 [K04371; EC 2.7.11.24]
  MYC (118718671): myc proto-oncogene protein [K04377]
  FOS (118715156): proto-oncogene c-Fos [K04379]
  AXIN2 (118726414): LOW QUALITY PROTEIN: axin-2 [K04385]
  TGFBR2 (118715431): TGF-beta receptor type-2 isoform X1 [K04388; EC 2.7.11.30]
  RAC1 (118710908): ras-related C3 botulinum toxin substrate 1 isoform X1 [K04392]
  CASP9 (118724633): caspase-9 [K04399; EC 3.4.22.62]
  GADD45G (118708686): growth arrest and DNA damage-inducible protein GADD45 gamma [K04402]
  GADD45A (118723504): growth arrest and DNA damage-inducible protein GADD45 alpha isoform X1 [K04402]
  GADD45B (118731305): growth arrest and DNA damage-inducible protein GADD45 beta [K04402]
  MAPK9 (118725940): mitogen-activated protein kinase 9 isoform X1 [K04440; EC 2.7.11.24]
  MAPK10 (118728660): mitogen-activated protein kinase 10 isoform X1 [K04440; EC 2.7.11.24]
  MAPK8 (118732117): mitogen-activated protein kinase 8 isoform X1 [K04440; EC 2.7.11.24]
  JUN (118722794): transcription factor AP-1 [K04448]
  TP53 (118726809): cellular tumor antigen p53 [K04451]
  AKT2 (118702383): RAC-beta serine/threonine-protein kinase [K04456; EC 2.7.11.1]
  AKT1 (118714856): RAC-alpha serine/threonine-protein kinase isoform X1 [K04456; EC 2.7.11.1]
  AKT3 (118727672): RAC-gamma serine/threonine-protein kinase isoform X1 [K04456; EC 2.7.11.1]
  TCF7L1 (118717604): transcription factor 7-like 1 [K04490]
  TCF7L2 (118719486): transcription factor 7-like 2 isoform X1 [K04491]
  LEF1 (118702904): lymphoid enhancer-binding factor 1 isoform X1 [K04492]
  SMAD2 (118707412): mothers against decapentaplegic homolog 2 isoform X1 [K04500]
  SMAD4 (118707871): mothers against decapentaplegic homolog 4 [K04501]
  CCND1 (118712764): G1/S-specific cyclin-D1 isoform X1 [K04503]
  118703292: transforming protein RhoA-like [K04513]
  118715172: transforming protein RhoA-like isoform X1 [K04513]
  RHOA (118715673): transforming protein RhoA [K04513]
  TGFBR1 (118716264): TGF-beta receptor type-1 isoform X1 [K04674; EC 2.7.11.30]
  RPS6KB2 (118706947): ribosomal protein S6 kinase beta-2 isoform X1 [K04688; EC 2.7.11.1]
  RPS6KB1 (118726541): ribosomal protein S6 kinase beta-1 isoform X1 [K04688; EC 2.7.11.1]
  CDKN1A (118705573): cyclin-dependent kinase inhibitor 1 [K06625]
  DCC (118707861): deleted in colorectal carcinoma [K06765]
  MTOR (118732041): serine/threonine-protein kinase mTOR isoform X1 [K07203; EC 2.7.11.1]
  KRAS (118730853): GTPase KRas isoform X1 [K07827]
  NRAS (118727253): GTPase NRas [K07828]
  RALA (118714448): Ras-related protein Ral-A [K07834]
  RALB (118709567): Ras-related protein Ral-B [K07835]
  118718517: Ras-related protein Ral-B [K07835]
  RAC2 (118730331): ras-related C3 botulinum toxin substrate 2 [K07860]
  RAC3 (118704565): ras-related C3 botulinum toxin substrate 3 [K07861]
  BIRC5 (118704572): baculoviral IAP repeat-containing protein 5 [K08731]
  118713057: baculoviral IAP repeat-containing protein 5-like [K08731]
  RALGDS (118708879): ral guanine nucleotide dissociation stimulator [K08732]
  APPL1 (118715098): DCC-interacting protein 13 alpha [K08733]
  MLH1 (118715474): DNA mismatch repair protein Mlh1 isoform X1 [K08734]
  MSH2 (118717337): DNA mismatch repair protein MSH2 [K08735]
  MSH3 (118702800): DNA mismatch repair protein MSH3 [K08736]
  MSH6 (118717341): DNA mismatch repair protein MSH6 [K08737]
  118717745: cytochrome c-like [K08738]
  118727795: cytochrome c [K08738]
  TGFA (118717499): protransforming growth factor alpha [K08774]
  ARAF (118731760): serine/threonine-protein kinase A-Raf [K08845; EC 2.7.11.1]
  AREG (118705279): amphiregulin [K09782]
  EREG (118705312): epiregulin [K09784]
  PMAIP1 (118708068): phorbol-12-myristate-13-acetate-induced protein 1 [K10131]
  BBC3 (118706786): Bcl-2-binding component 3 [K10132]
  DDB2 (118713534): DNA damage-binding protein 2 isoform X1 [K10140]
  TGFB1 (118702316): transforming growth factor beta-1 proprotein isoform X1 [K13375]
  TGFB2 (118727653): transforming growth factor beta-2 proprotein isoform X1 [K13376]
  118715108: transforming growth factor beta-3 proprotein [K13377]
  118715117: transforming growth factor beta-3 proprotein-like [K13377]
  BAK1 (118705679): bcl-2 homologous antagonist/killer [K14021]
  BCL2L11 (118717677): bcl-2-like protein 11 isoform X1 [K16341]
  SMAD3 (118718916): mothers against decapentaplegic homolog 3 isoform X1 [K23605]
